Isoprenoid biosynthesis in Bacteroides thetaiotaomicron VPI-5482

Genome GCF_000011065.1 (Bacteroidota); 9 of 18 orthologous groups present.

- GpsA, Glycerol-3-phosphate dehydrogenase (COG0240; EC 1.1.1.94): BT_RS10745 (WP_008759775.1, 331 aa)
- Idi, Isopentenyldiphosphate isomerase (COG1443; EC 5.3.3.2): BT_RS20040 (WP_008760888.1, 180 aa)
- Dxr, 1-deoxy-D-xylulose 5-phosphate reductoisomerase (COG0743; EC 1.1.1.267): BT_RS10140 (WP_008766370.1, 390 aa)
- IspA, Geranylgeranyl pyrophosphate synthase (COG0142; EC 2.5.1.10): BT_RS10430 (WP_011108113.1, 324 aa), BT_RS16520 (WP_011108724.1, 324 aa)
- IspD, 2-C-methyl-D-erythritol 4-phosphate cytidylyltransferase (COG1211; EC 2.7.7.60): BT_RS08370 (WP_011107920.1, 453 aa), BT_RS14610 (WP_008765262.1, 238 aa), BT_RS19800 (WP_011109021.1, 219 aa)
- IspE, 4-diphosphocytidyl-2-C-methyl-D-erythritol 2-phosphate synthase (COG1947; EC 2.7.1.148): BT_RS03080 (WP_011107363.1, 274 aa)
- IspF, 2-C-methyl-D-erythritol 2,4-cyclodiphosphate synthase (COG0245; EC 4.6.1.12): BT_RS19610 (WP_008764145.1, 159 aa)
- IspG, 4-hydroxy-3-methylbut-2-enyl diphosphate synthase IspG/GcpE (COG0821; EC 1.17.7.1;EC 1.17.7.3): BT_RS12730 (WP_011108331.1, 613 aa)
- IspH, 4-Hydroxy-3-methylbut-2-enyl diphosphate reductase IspH (COG0761; EC 1.17.7.4): BT_RS10445 (WP_011108114.1, 289 aa)
Not found in this genome: GlpA (COG0578), DAK1 (COG2376), GldA (COG0371), PksG (COG3425), HMG1 (COG1257), ERG12 (COG1577), ERG8 (COG3890), MVD1 (COG3407), LldD (COG1304)
